Alternate Carbon Metabolism in Agarivorans gilvus WH0801
Subsystem of EMBL GEMs Agarivorans gilvus WH0801, a genome-scale metabolic model of Agarivorans gilvus WH0801. It holds 95 reactions and 81 genes.
The model file names no subsystems; reactions are grouped by the subsystem or pathway that their identifiers have in BiGG, VMH, KEGG or MetaCyc, so a group may be only a fragment of its pathway.

1. Arabinose-5-phosphate isomerase (A5PISO), EC 5.3.1.13
   D-Ribulose 5-phosphate <-> D-Arabinose 5-phosphate  (cytosol)
   Genes: WP_055732827.1

2. Alpha-amylase (AAMYL)
   1,4-alpha-D-glucan -> Maltohexaose  (cytosol)

3. Amylomaltase (maltohexaose) (AMALT4), EC 2.4.1.25
   Maltose + Maltohexaose -> D-Glucose + Maltoheptaose  (cytosol)
   Genes: WP_055731781.1

4. Xylose isomerase (XYLI2), EC 5.3.1.5
   D-Glucose <-> D-Fructose  (cytosol)
   Genes: WP_055733745.1

5. Hexokinase (D-fructose:ATP) (HEX7), EC 2.7.1.4
   ATP + D-Fructose -> ADP + D-Fructose 6-phosphate + H+  (cytosol)
   Genes: WP_055731882.1 or WP_055734166.1

6. Mannitol-1-phosphate 5-dehydrogenase (M1PD), EC 1.1.1.17
   D-Mannitol 1-phosphate + NAD+ <-> D-Fructose 6-phosphate + H+ + NADH  (cytosol)

7. Mannose-6-phosphate isomerase (MAN6PI), EC 5.3.1.8
   D-Mannose 6-phosphate <-> D-Fructose 6-phosphate  (cytosol)
   Genes: WP_083481663.1

8. Maltodextrin glucosidase (maltoheptaose) (MLTG5), EC 3.2.1.20
   H2O + Maltoheptaose -> D-Glucose + Maltohexaose  (cytosol)
   Genes: WP_055731745.1 or WP_055733110.1 or WP_083481473.1

9. Maltodextrin glucosidase (maltohexaose) (MLTG4), EC 3.2.1.20
   H2O + Maltohexaose -> D-Glucose + Maltopentaose  (cytosol)
   Genes: WP_055731745.1 or WP_055733110.1 or WP_083481473.1

10. Amylomaltase (maltopentaose) (AMALT3), EC 2.4.1.25
   Maltose + Maltopentaose -> D-Glucose + Maltohexaose  (cytosol)
   Genes: WP_055731781.1

11. Maltodextrin phosphorylase (maltohexaose) (MLTP2), EC 2.4.1.1
   Maltohexaose + Phosphate <-> D-Glucose 1-phosphate + Maltopentaose  (cytosol)
   Genes: WP_055731729.1

12. Maltodextrin phosphorylase (maltopentaose) (MLTP1), EC 2.4.1.1
   Maltopentaose + Phosphate <-> D-Glucose 1-phosphate + Maltotetraose  (cytosol)
   Genes: WP_055731729.1

13. Maltodextrin phosphorylase (maltoheptaose) (MLTP3), EC 2.4.1.1
   Maltoheptaose + Phosphate <-> D-Glucose 1-phosphate + Maltohexaose  (cytosol)
   Genes: WP_055731729.1

14. Phosphoglucomutase (PGMT), EC 5.4.2.5
   D-Glucose 1-phosphate <-> D-Glucose 6-phosphate  (cytosol)
   Genes: WP_055731730.1 or WP_055732337.1

15. UDPglucose--hexose-1-phosphate uridylyltransferase (UGLT), EC 2.7.7.12
   Alpha-D-Galactose 1-phosphate + UDPglucose <-> D-Glucose 1-phosphate + UDPgalactose  (cytosol)
   Genes: WP_055732127.1 or WP_055733714.1

16. UDPglucose 4-epimerase (UDPG4E), EC 5.1.3.2
   UDPglucose <-> UDPgalactose  (cytosol)
   Genes: WP_055732068.1 or WP_055732081.1 or WP_055732128.1 or WP_083481470.1

17. Amylomaltase (maltotetraose) (AMALT2), EC 2.4.1.25
   Maltose + Maltotetraose -> D-Glucose + Maltopentaose  (cytosol)
   Genes: WP_055731781.1

18. Maltodextrin glucosidase (maltopentaose) (MLTG3), EC 3.2.1.74
   H2O + Maltopentaose -> D-Glucose + Maltotetraose  (cytosol)
   Genes: WP_055731745.1 or WP_055733110.1 or WP_083481473.1

19. Maltodextrin glucosidase (maltotetraose) (MLTG2)
   H2O + Maltotetraose -> D-Glucose + Maltotriose  (cytosol)
   Genes: WP_055731745.1 or WP_055733110.1 or WP_083481473.1

20. Amylomaltase (maltotriose) (AMALT1), EC 2.4.1.25
   Maltose + Maltotriose -> D-Glucose + Maltotetraose  (cytosol)
   Genes: WP_055731781.1

21. Maltodextrin glucosidase (maltotriose) (MLTG1), EC 3.2.1.20
   H2O + Maltotriose -> D-Glucose + Maltose  (cytosol)
   Genes: WP_055731745.1 or WP_055733110.1 or WP_083481473.1

22. Maltose trehalose isomerase (MTI), EC 5.4.99.16
   Trehalose <-> Maltose  (cytosol)
   Genes: WP_055731641.1

23. Alpha-amylase (periplasm) (AAMYLpp)
   1,4-alpha-D-glucan -> Maltohexaose  (periplasm)
   Genes: WP_055733499.1

24. Arbutin 6-phosphate glucohydrolase (AB6PGH), EC 3.2.1.86
   Arbutin 6-phosphate + H2O -> D-Glucose 6-phosphate + Hydroquinone  (cytosol)
   Genes: WP_055732599.1

25. N-acetylmuramate 6-phosphate hydrolase (ACM6PH), EC 4.2.1.126
   N-acetylmuramate 6-phosphate + H2O -> N-Acetyl-D-glucosamine 6-phosphate + D-Lactate  (cytosol)

26. N-acetylglucosamine-6-phosphate deacetylase (AGDC), EC 3.5.1.25
   N-Acetyl-D-glucosamine 6-phosphate + H2O -> Acetate + D-Glucosamine 6-phosphate  (cytosol)
   Genes: WP_055734947.1

27. Glucosamine-6-phosphate deaminase (G6PDA), EC 3.5.99.6
   D-Glucosamine 6-phosphate + H2O -> D-Fructose 6-phosphate + Ammonium  (cytosol)
   Genes: WP_055731886.1

28. Adenosine hydrolase (ADNUC), EC 3.2.2.8
   Adenosine + H2O -> Adenine + D-Ribose  (cytosol)
   Genes: WP_055734485.1

29. Ribokinase (RBK), EC 2.7.1.15
   ATP + D-Ribose -> ADP + H+ + Alpha-D-Ribose 5-phosphate  (cytosol)

30. Phosphopentomutase (PPM), EC 5.4.2, 5.4.2.2, 5.4.2.7
   Alpha-D-Ribose 1-phosphate <-> Alpha-D-Ribose 5-phosphate  (cytosol)
   Genes: WP_055734306.1

31. Alcohol dehydrogenase (glycerol) (ALCD19), EC 1.1.1.72
   D-Glyceraldehyde + H+ + NADH <-> Glycerol + NAD+  (cytosol)
   Genes: WP_055734287.1

32. Glycerol kinase (GLYK), EC 2.7.1.30
   ATP + Glycerol -> ADP + Glycerol 3-phosphate + H+  (cytosol)
   Genes: WP_055733146.1

33. Glycerol-3-phosphate dehydrogenase (NADP) (G3PD2), EC 1.1.1.94
   Glycerol 3-phosphate + NADP+ <-> Dihydroxyacetone phosphate + H+ + NADPH  (cytosol)
   Genes: WP_083481566.1

34. Alkaline phosphatase (ALKP), EC 3.1.3.2
   Dihydroxyacetone phosphate + H2O -> Dihydroxyacetone + Phosphate  (cytosol)
   Genes: WP_055732380.1 or WP_055733560.1

35. Tagatose-bisphosphate aldolase (TGBPA), EC 4.1.2.40
   D-Tagatose 1,6-biphosphate <-> Dihydroxyacetone phosphate + Glyceraldehyde 3-phosphate  (cytosol)

36. Aldehyde dehydrogenase (propanal, NADP) (ALDD3y)
   H2O + NADP+ + Propanal -> 2 H+ + NADPH + Propionate (n-C3:0)  (cytosol)
   Genes: WP_055732303.1

37. Acetate-CoA ligase (ADP-forming) (ACCOAL), EC 6.2.1.13
   ATP + CoA + Propionate (n-C3:0) -> ADP + Phosphate + Propanoyl-CoA  (cytosol)
   Genes: WP_055733979.1

38. 2-methylcitrate synthase (MCITS), EC 2.3.3.5
   H2O + Oxaloacetate + Propanoyl-CoA -> 2-Methylcitrate + CoA + H+  (cytosol)
   Genes: WP_055733547.1

39. 2-methylcitrate dehydratase (MCITD), EC 4.2.1.79
   2-Methylcitrate -> Cis-2-Methylaconitate + H2O  (cytosol)

40. 2-methylisocitrate dehydratase (MICITDr), EC 4.2.1.99
   Cis-2-Methylaconitate + H2O <-> Methylisocitrate  (cytosol)
   Genes: WP_055732777.1 or WP_055733546.1

41. Methylisocitrate lyase (MCITL2), EC 4.1.3.30
   Methylisocitrate <-> Pyruvate + Succinate  (cytosol)
   Genes: WP_055733548.1

42. Phosphate acetyltransferase (PTA2), EC 2.3.1.8
   Phosphate + Propanoyl-CoA -> CoA + Propanoyl phosphate  (cytosol)
   Genes: WP_055734726.1

43. Propionate kinase (PPAKr), EC 2.7.2.15
   ADP + Propanoyl phosphate <-> ATP + Propionate (n-C3:0)  (cytosol)

44. Allantoate amidohydrolase (ALLTAMH), EC 3.5.3.9
   Allantoate + 2 H+ + 2 H2O -> CO2 + 2 Ammonium + (-)-Ureidoglycolate  (cytosol)

45. L-fucose isomerase (ARABDI), EC 5.3.1.3
   D Arabinose <-> D-Ribulose  (cytosol)
   Genes: WP_083481512.1

46. L-arabinose isomerase (ARAI), EC 5.3.1.4
   L-Arabinose <-> L-Ribulose  (cytosol)
   Genes: WP_055733387.1

47. L-ribulokinase (L-ribulose) (RBK_L1), EC 2.7.1.16
   ATP + L-Ribulose -> ADP + H+ + L-Ribulose 5-phosphate  (cytosol)

48. L-ribulose-phosphate 4-epimerase (RBP4E), EC 5.1.3.4
   L-Ribulose 5-phosphate <-> D-Xylulose 5-phosphate  (cytosol)
   Genes: WP_055733388.1

49. 3,5-cyclic-nucleotide phosphodiesterase (CDGUNPD)
   H2O + Cyclic diguanosine monophosphate -> H+ + 5-Phosphoguanylyl(3->5)guanosine  (cytosol)
   Genes: WP_055731373.1 or WP_055731689.1 or WP_055732015.1 or WP_055732213.1 or WP_055732974.1 or WP_055733543.1 or WP_055734389.1 or WP_055734506.1 or WP_083481660.1 or WP_083481665.1 or WP_083481746.1

50. Cytidine hydrolase (CYTDH), EC 3.2.2.8
   Cytidine + H2O -> Cytosine + D-Ribose  (cytosol)
   Genes: WP_055734485.1

51. 2,3-diaminopropionate amonnia lyase (DAPAL), EC 4.3.1.15
   2,3-diaminopropionate + H2O -> 2 Ammonium + Pyruvate  (cytosol)
   Genes: WP_055733195.1

52. Diacetylchitobiose-6-phosphate hydrolase (DC6PH)
   Diacetylchitobiose-6-phosphate + H2O -> N-Acetyl-D-glucosamine + N-Acetyl-D-glucosamine 6-phosphate  (cytosol)

53. D(-)-tartrate dehydratase (DTARTD), EC 4.2.1.81
   D-tartrate -> H2O + Oxaloacetate  (cytosol)

54. Fatty acid oxidation (Butanoyl-CoA ) (FAO4)
   Butanoyl-CoA + FAD + H2O + NAD+ -> Acetoacetyl-CoA + FADH2 + H+ + NADH  (cytosol)
   Genes: WP_055733509.1 and WP_055734681.1

55. Beta-fructofuranosidase (FFSD), EC 3.2.1.26
   H2O + Sucrose 6-phosphate -> D-Fructose + D-Glucose 6-phosphate  (cytosol)
   Genes: WP_055731883.1

56. Fructose-1-phosphate kinase (FRUK), EC 2.7.1.56
   ATP + D-Fructose 1-phosphate -> ADP + D-Fructose 1,6-bisphosphate + H+  (cytosol)
   Genes: WP_055731441.1 or WP_055731565.1

57. Glycerol-2-phosphate phosphatase (G2PP), EC 3.1.3.19
   Glycerol 2-phosphate + H2O -> Glycerol + Phosphate  (cytosol)
   Genes: WP_055734853.1

58. L-galactonate oxidoreductase (GALCTLO), EC 1.1.1.
   L-Galactonate + NAD+ -> H+ + NADH + D-Tagaturonate  (cytosol)
   Genes: WP_055733260.1

59. Glucuronate isomerase (D-galacturonate) (GUI2), EC 5.3.1.12
   D-Galacturonate <-> D-Tagaturonate  (cytosol)

60. Aldose-1-epimerase (GALM2pp), EC 5.1.3.3
   Beta D-Galactose -> D-Galactose  (periplasm)
   Genes: WP_055733773.1

61. A-galactosidase (melibiose) (GALS3), EC 3.2.1.22
   H2O + Melibiose -> D-Galactose + D-Glucose  (cytosol)
   Genes: WP_055731456.1 or WP_055731745.1 or WP_083481473.1

62. Galactokinase (GALKr), EC 2.7.1.6
   ATP + D-Galactose <-> ADP + Alpha-D-Galactose 1-phosphate + H+  (cytosol)
   Genes: WP_055732126.1

63. Glycolate oxidase (GLYCTO3)
   Glycolate + Menaquinone 8 -> Glyoxylate + Menaquinol 8  (cytosol)

64. Hexokinase (D-mannose:ATP) (HEX4), EC 2.7.1.7
   ATP + D-Mannose -> ADP + H+ + D-Mannose 6-phosphate  (cytosol)

65. Hydroxypyruvate reductase (NADH) (HPYRRx), EC 1.1.1.81
   H+ + Hydroxypyruvate + NADH -> (R)-Glycerate + NAD+  (cytosol)
   Genes: WP_055734039.1

66. Ketoinositol reductase (INOSR)
   Myo-Inositol + NADP+ <-> H+ + NADPH + 2-Inosose  (cytosol)

67. B-galactosidase (LACZ), EC 3.2.1.23
   H2O + Lactose -> D-Galactose + D-Glucose  (cytosol)
   Genes: WP_055733049.1 or WP_055733328.1 or WP_083481579.1

68. B-galactosidase (LACZpp), EC 3.2.1.23
   H2O + Lactose -> D-Galactose + D-Glucose  (periplasm)
   Genes: WP_055733049.1

69. Lactaldehyde dehydrogenase (LCADi), EC 1.2.1.22
   H2O + L-Lactaldehyde + NAD+ -> 2 H+ + L-Lactate + NADH  (cytosol)
   Genes: WP_055732303.1 or WP_055733265.1 or WP_055734762.1

70. Lacaldehyde reductase (S-propane-1,2-diol forming) (LCARS), EC 1.1.1.77
   H+ + L-Lactaldehyde + NADH <-> (S)-Propane-1,2-diol + NAD+  (cytosol)

71. Mannonate oxidoreductase (MANAO), EC 1.1.1.57
   D-Mannonate + NAD+ <-> D-Fructuronate + H+ + NADH  (cytosol)
   Genes: WP_055733261.1

72. D-mannonate hydrolyase (MNNH), EC 4.2.1.8
   D-Mannonate -> 2-Dehydro-3-deoxy-D-gluconate + H2O  (cytosol)

73. 2-dehydro-3-deoxygluconokinase (DDGLK), EC 2.7.1.45
   2-Dehydro-3-deoxy-D-gluconate + ATP -> 2-Dehydro-3-deoxy-D-gluconate 6-phosphate + ADP + H+  (cytosol)
   Genes: WP_055733263.1

74. 2-Oxobutanoate formate lyase (OBTFL), EC 2.3.1.54
   2-Oxobutanoate + CoA -> Formate + Propanoyl-CoA  (cytosol)
   Genes: WP_055732740.1 or WP_055734731.1 or (WP_055734730.1 and WP_055734731.1) or (WP_055732740.1 and WP_055734730.1 and WP_055734731.1)

75. Phosphofructokinase (PFK_2), EC 2.7.1.56
   ATP + D-Tagatose 6-phosphate -> ADP + H+ + D-Tagatose 1,6-biphosphate  (cytosol)
   Genes: WP_055731441.1 or WP_055731952.1

76. Phosphopentomutase 2 (deoxyribose) (PPM2), EC 5.4.2.7
   2-Deoxy-D-ribose 1-phosphate <-> 2-Deoxy-D-ribose 5-phosphate  (cytosol)
   Genes: WP_055734306.1

77. Deoxyribose-phosphate aldolase (DRPA), EC 4.1.2.4
   2-Deoxy-D-ribose 5-phosphate -> Acetaldehyde + Glyceraldehyde 3-phosphate  (cytosol)
   Genes: WP_055734304.1

78. Aldehyde dehydrogenase (acetaldehyde, NAD) (ALDD2x), EC 1.2.1.5
   Acetaldehyde + H2O + NAD+ -> Acetate + 2 H+ + NADH  (cytosol)
   Genes: WP_055732303.1

79. Aldehyde dehydrogenase (acetaldehyde, NADP) (ALDD2y), EC 1.2.1.5
   Acetaldehyde + H2O + NADP+ -> Acetate + 2 H+ + NADPH  (cytosol)
   Genes: WP_055732303.1

80. Sucrose hydrolyzing enzyme (SUCR), EC 3.2.1.48
   H2O + Sucrose -> D-Fructose + D-Glucose  (cytosol)
   Genes: WP_055731883.1 or WP_055733110.1

81. Trehalose-6-phosphate hydrolase (TRE6PH), EC 3.2.1.93
   H2O + Alpha,alpha'-Trehalose 6-phosphate -> D-Glucose 6-phosphate + D-Glucose  (cytosol)
   Genes: WP_055733884.1

82. UDP-N-acetyl-D-galactosamine pyrophosphohydrolase (periplasm) (UACGALPpp), EC 3.6.1.45
   H2O + UDP-N-acetyl-D-galactosamine -> N-Acetyl-D-galactosamine 1-phosphate + 2 H+ + UMP  (periplasm)
   Genes: WP_055732260.1

83. UDP-N-acetyl-D-glucosamine pyrophosphohydrolase (periplasm) (UACGAMPpp), EC 3.6.1.45
   H2O + UDP-N-acetyl-D-glucosamine -> N-Acetyl-D-glucosamine 1-phosphate + 2 H+ + UMP  (periplasm)
   Genes: WP_055732260.1

84. UDPgalactose pyrophosphohydrolase (UDPGALPpp), EC 3.6.1.45
   H2O + UDPgalactose -> Alpha-D-Galactose 1-phosphate + 2 H+ + UMP  (periplasm)
   Genes: WP_055732260.1

85. UDPglucose pyrophosphohydrolase (UDPGPpp), EC 3.6.1.9
   H2O + UDPglucose -> D-Glucose 1-phosphate + 2 H+ + UMP  (periplasm)
   Genes: WP_055732260.1

86. UDP-D-glucuronate pyrophosphohydrolase (periplasm) (UGLCURPpp)
   H2O + UDP-D-glucuronate -> D-Glucuronate 1-phosphate + 2 H+ + UMP  (periplasm)
   Genes: WP_055732260.1

87. Uridine hydrolase (URIH), EC 3.2.2.3
   H2O + Uridine -> D-Ribose + Uracil  (cytosol)
   Genes: WP_055734485.1

88. Xylose isomerase (XYLI1), EC 5.3.1.5
   D-Xylose <-> D-Xylulose  (cytosol)
   Genes: WP_055733745.1

89. Xylulokinase (XYLK), EC 2.7.1.17
   ATP + D-Xylulose -> ADP + H+ + D-Xylulose 5-phosphate  (cytosol)
   Genes: WP_055733750.1

90. L-xylulokinase (XYLK2), EC 2.7.1.53
   ATP + L-Xylulose -> ADP + H+ + L-Xylulose 5-phosphate  (cytosol)

91. L-xylulose 5-phosphate 3-epimerase (X5PL3E), EC 5.1.3.22
   L-Xylulose 5-phosphate -> L-Ribulose 5-phosphate  (cytosol)
   Genes: WP_055733388.1

92. Gamma-glutamyl-gamma aminobutyric acid dehydrogenase (GGGABADr), EC 1.2.1.-
   Gamma-glutamyl-gamma-butyraldehyde + H2O + NADP+ <-> Gamma-glutamyl-gamma aminobutyric acid + 2 H+ + NADPH  (cytosol)

93. Gamma-glutamyl-gamma-aminobutyric acid hydrolase (GGGABAH), EC 3.5.1.94
   Gamma-glutamyl-gamma aminobutyric acid + H2O -> 4-Aminobutanoate + L-Glutamate  (cytosol)
   Genes: WP_055733635.1

94. Gamma glutamyl putrescine synthase (GGPTRCS), EC 6.3.1.11
   ATP + L-Glutamate + Putrescine -> ADP + Gamma-glutamyl-putrescine + H+ + Phosphate  (cytosol)
   Genes: WP_055733769.1

95. Gamma glutamyl putrescine oxidase (GGPTRCO)
   Gamma-glutamyl-putrescine + H2O + O2 -> Gamma-glutamyl-gamma-butyraldehyde + Hydrogen peroxide + Ammonium  (cytosol)
   Genes: WP_055733770.1

Genes: WP_055732827.1, WP_055733499.1, WP_055732599.1, WP_055733979.1, WP_055734485.1, WP_055734947.1, WP_055734287.1, WP_055732303.1, WP_055732380.1, WP_055733560.1, WP_055731781.1, WP_083481512.1, WP_055733387.1, WP_055731373.1, WP_055731689.1, WP_055732015.1, WP_055732213.1, WP_055732974.1, WP_055733543.1, WP_055734389.1, WP_055734506.1, WP_083481660.1, WP_083481665.1, WP_083481746.1, WP_055733195.1, WP_055733263.1, WP_055734304.1, WP_055733509.1, WP_055734681.1, WP_055731883.1, WP_055731441.1, WP_055731565.1, WP_055734853.1, WP_083481566.1, WP_055731886.1, WP_055733260.1, WP_055732126.1, WP_055733773.1, WP_055731456.1, WP_055731745.1, WP_083481473.1, WP_055733635.1, WP_055733770.1, WP_055733769.1, WP_055733146.1, WP_055731882.1, WP_055734166.1, WP_055734039.1, WP_055733049.1, WP_055733328.1, WP_083481579.1, WP_055733265.1, WP_055734762.1, WP_083481663.1, WP_055733261.1, WP_055733548.1, WP_055733547.1, WP_055732777.1, WP_055733546.1, WP_055733110.1, WP_055731729.1, WP_055731641.1, WP_055732740.1, WP_055734731.1, WP_055734730.1, WP_055731952.1, WP_055731730.1, WP_055732337.1, WP_055734306.1, WP_055734726.1, WP_055733388.1, WP_055733884.1, WP_055732260.1, WP_055732068.1, WP_055732081.1, WP_055732128.1, WP_083481470.1, WP_055732127.1, WP_055733714.1, WP_055733745.1, WP_055733750.1